Organism: Daucus carota
Source: MapMan bin assignment (PLAZA 5.0)

Component PYL/RCAR (12):
DCAR_004432, DCAR_008659, DCAR_008910, DCAR_011851, DCAR_014538, DCAR_015362, DCAR_018671, DCAR_024964, DCAR_025247, DCAR_027708, DCAR_028881, DCAR_031777

Regulatory phosphatase component (5):
DCAR_018360, DCAR_026404, DCAR_007635, DCAR_004392, DCAR_011959

MapMan bin: Phytohormone action > abscisic acid > perception and signalling > receptor activities > cytoplasm-localized receptor complex
Identifier: 11.1.2.1.1
Parent bin: Phytohormone action > abscisic acid > perception and signalling > receptor activities
Child terms with annotated genes: Phytohormone action > abscisic acid > perception and signalling > receptor activities > cytoplasm-localized receptor complex > receptor component PYL/RCAR (12); Phytohormone action > abscisic acid > perception and signalling > receptor activities > cytoplasm-localized receptor complex > regulatory phosphatase component (5)
